A KEGG organism pathway
Organism: Varroa jacobsoni (Eukaryotes > Animals > other Arthropods > Chelicerates)
Genes are placed on KEGG's reference pathway by orthology. The organism may not use every step.

Interactions and regulation (reference wiring, genes placed by orthology):
- 111264658 [INS] activates 111270069 [IRS1].
- 111264658 [INS] indirectly activates Ras85D.
- 111270069 [IRS1] activates Pi3K92E/111273172 [PIK3R1_2_3].
- Pi3K92E/111273172 [PIK3R1_2_3] activates Phosphatidylinositol-3,4,5-trisphosphate by phosphorylation.
- Phosphatidylinositol-3,4,5-trisphosphate activates Pdk1.
- Pdk1 activates Akt by phosphorylation.
- Akt inhibits gig by phosphorylation.
- gig inhibits 111264403 [RHEB].
- 111264403 [RHEB] activates the complex of raptor + mTor + 111272888 [AKT1S1] + Lst8.
- The complex of raptor + mTor + 111272888 [AKT1S1] + Lst8 activates Tap42 and 111272147 [RPS6KB]/111266663 [RPS6KB]/111267709 [RPS6KB].
- The complex of raptor + mTor + 111272888 [AKT1S1] + Lst8 inhibits Atg1 and Atg13 by phosphorylation.
- 111272147 [RPS6KB]/111266663 [RPS6KB]/111267709 [RPS6KB] indirectly inhibits 111270069 [IRS1].
- Tap42 activates mts.
- mts inhibits Atg1 by dephosphorylation.
- Atg1 activates Atg2, 111263709 [RB1CC1], Atg13, Atg6, 111263996 [AMBRA1] and 111259388 [SMCR8] by phosphorylation.
- Atg1 activates Atg14.
- Atg1 binds Atg101.
- Atg13 activates Atg9, Atg14 and 111265651 [VMP1].
- Atg13 binds 111263709 [RB1CC1] and Atg101.
- 111263709 [RB1CC1] activates Atg16.
- 111265651 [VMP1] activates Atg6.
- Atg6 activates 111268874 [NRBF2] and Pi3K59F.
- 111268874 [NRBF2] activates Pi3K59F.
- Pi3K59F activates 1-Phosphatidyl-D-myo-inositol by phosphorylation.
- Atg14 activates 111268874 [NRBF2].
- Atg14 binds Atg6.
- Atg2 binds Atg18a/111262064 [WDR45]/111267964 [WDR45].
- Atg18a/111262064 [WDR45]/111267964 [WDR45] activates Atg16.
- 111263996 [AMBRA1] activates Atg6 by phosphorylation.
- Ras85D indirectly activates Pdk1.
- 111261763 [PTEN] inhibits Phosphatidylinositol-3,4,5-trisphosphate by dephosphorylation.
- 111261252 [MAP2K1]/111265854 [MAP2K1] activates rl by phosphorylation.
- rl activates gig by phosphorylation.
- 111270277 [TBK1]/111272552 [TBK1] activates 111259388 [SMCR8] by phosphorylation.
- 111259388 [SMCR8] activates 111267332 [RAB8A].
- 111267332 [RAB8A] binds GDP.
- 111267332 [RAB8A] binds GTP.
- BNIP3 inhibits 111264403 [RHEB].
- The complex of RagA-B + RagC-D activates the complex of raptor + mTor + 111272888 [AKT1S1] + Lst8.
- Lst8 binds mTor.
- 111259887 [STK11] activates AMPKalpha by phosphorylation.
- AMPKalpha activates gig by phosphorylation.
- AMPKalpha inhibits raptor by phosphorylation.
- raptor binds mTor.
- 111272868 [CAMKK2] activates AMPKalpha by phosphorylation.
- 111265870 [MAP3K7] activates AMPKalpha by phosphorylation.
- Pka-C1 group (Pka-C1, 111268598 [PKA], 111259458 [PKA], 111262933 [PKA], 111262989 [PKA], 111273072 [PKA], 111267695 [PKA]) inhibits AMPKalpha, Atg1, Atg13 and 111262906 [GABARAP]/111270448 [MAP1LC] by phosphorylation.
- Pka-C1 group activates 111272888 [AKT1S1] by phosphorylation.
- 111272888 [AKT1S1] inhibits mTor and raptor.
- Itpr inhibits Atg6.
- Syx17 activates Atg14.
- 111259693 [SUPT20H] activates Atg9.
- EndoB activates Uvrag and Atg9.
- Uvrag indirectly inhibits Atg14.
- Uvrag activates 111262438 [RUBCN] and Atg6.
- 111262438 [RUBCN] indirectly inhibits Pi3K59F.
- Ire1 indirectly activates bsk/111270864 [JNK].
- PEK activates eIF2alpha by phosphorylation.
- Gcn2 activates eIF2alpha by phosphorylation.
- 111259238 [DAPK] activates Atg6 by phosphorylation.
- 111261156 [HMGB1] activates Atg6.
- Vps15 activates Pi3K59F.
- 1-Phosphatidyl-1D-myo-inositol 3-phosphate activates Atg18a/111262064 [WDR45]/111267964 [WDR45].
- Atg7 activates Atg12 and 111262906 [GABARAP]/111270448 [MAP1LC].
- Atg12 binds Atg5.
- Atg10 activates Atg12.
- Atg16 binds the complex of Atg5 + Atg12.
- 111266540 [RAB33B] activates Atg16.
- The complex of Atg12 + Atg5 + Atg16 activates Atg3.
- The complex of Atg12 + Atg5 + Atg16 indirectly activates 111262906 [GABARAP]/111270448 [MAP1LC].
- Atg3 activates 111262906 [GABARAP]/111270448 [MAP1LC].
- Atg4b/Atg4a activates 111262906 [GABARAP]/111270448 [MAP1LC].
- Phosphatidylethanolamine binds 111262906 [GABARAP]/111270448 [MAP1LC].
- 111262906 [GABARAP]/111270448 [MAP1LC] binds bchs.
- bchs binds RpL40/111270827 [UBB]/111261623 [UBB_C].
- Syx17 binds 111261348 [SNAP29].
- Ykt6 binds 111261348 [SNAP29].
- 111262906 [GABARAP]/111270448 [MAP1LC] binds Epg5, 111269182 [PLEKHM1], Vps11 group (Vps11, Vps16A, dor, car, lt, 111265943 [VPS39]) and Grasp65.
- Epg5 binds Rab7.
- Vps11 group binds Rab7.
- 111269182 [PLEKHM1] binds Rab7.

Genes:
- 111264658: uncharacterized protein LOC111264658 [K04526]
- 111270069: flocculation protein FLO11-like [K16172]
- Pi3K92E (111269825): phosphatidylinositol 4,5-bisphosphate 3-kinase catalytic subunit alpha isoform-like [K00922; EC 2.7.1.153]
- 111273172: phosphatidylinositol 3-kinase regulatory subunit alpha-like isoform X1 [K02649]
- Pdk1 (111268520): 3-phosphoinositide-dependent protein kinase 1-like isoform X1 [K06276; EC 2.7.11.1]
- Akt (111270588): RAC-beta serine/threonine-protein kinase-like isoform X1 [K04456; EC 2.7.11.1]
- 111261763: phosphatidylinositol 3,4,5-trisphosphate 3-phosphatase and dual-specificity protein phosphatase PTEN-like [K01110; EC 3.1.3.16, 3.1.3.48, 3.1.3.67]
- Ras85D (111267162): GTPase HRas [K07827]
- 111261252: dual specificity mitogen-activated protein kinase kinase 1-like isoform X1 [K04368; EC 2.7.12.2]
- 111265854: dual specificity mitogen-activated protein kinase kinase 1-like [K04368; EC 2.7.12.2]
- rl (111273684): mitogen-activated protein kinase 1-like [K04371; EC 2.7.11.24]
- gig (111269495): tuberin-like isoform X1 [K07207]
- BNIP3 (111258783): BCL2/adenovirus E1B 19 kDa protein-interacting protein 3-like [K15464]
- 111264403: GTP-binding protein Rheb-like [K07208]
- raptor (111271908): regulatory-associated protein of mTOR-like isoform X1 [K07204]
- mTor (111258678): serine/threonine-protein kinase mTOR-like [K07203; EC 2.7.11.1]
- 111272888: uncharacterized protein LOC111272888 [K16184]
- Lst8 (111261798): target of rapamycin complex subunit lst8-like [K08266]
- 111272147: microtubule-associated serine/threonine-protein kinase 2-like [K04688; EC 2.7.11.1]
- 111266663: ribosomal protein S6 kinase beta-1-like isoform X1 [K04688; EC 2.7.11.1]
- 111267709: probable serine/threonine-protein kinase DDB_G0277449 isoform X1 [K04688; EC 2.7.11.1]
- Tap42 (111266571): immunoglobulin-binding protein 1b-like isoform X1 [K17606]
- mts (111263445): serine/threonine-protein phosphatase 2A catalytic subunit beta isoform [K04382; EC 3.1.3.16]
- Atg1 (111272071): serine/threonine-protein kinase unc-51-like [K08269; EC 2.7.11.1]
- Atg13 (111265621): autophagy-related protein 13-like isoform X1 [K08331]
- Atg101 (111260843): autophagy-related protein 101-like [K19730]
- 111263709: RB1-inducible coiled-coil protein 1-like isoform X1 [K17589]
- Atg2 (111265284): autophagy-related protein 2 homolog B-like [K17906]
- Atg18a (111263084): WD repeat domain phosphoinositide-interacting protein 2-like isoform X1 [K17908]
- 111262064: WD repeat domain phosphoinositide-interacting protein 3-like [K22991]
- 111267964: WD repeat domain phosphoinositide-interacting protein 4-like [K22991]
- Atg9 (111268953): autophagy-related protein 9A-like isoform X1 [K17907]
- 111259693: transcription factor SPT20 homolog isoform X1 [K21245]
- 111259388: uncharacterized protein LOC111259388 [K23611]
- 111267332: ras-related protein Rab-1B-like isoform X1 [K07901]
- 111270277: serine/threonine-protein kinase TBK1-like [K05410; EC 2.7.11.10]
- 111272552: serine/threonine-protein kinase TBK1-like isoform X1 [K05410; EC 2.7.11.10]
- Rab1 (111273945): ras-related protein ORAB-1-like [K07874]
- RagA-B (111273872): ras-related GTP-binding protein A-like [K16185]
- RagC-D (111269058): ras-related GTP-binding protein C-like isoform X1 [K16186]
- 111259887: serine/threonine-protein kinase stk11-like [K07298; EC 2.7.11.1]
- AMPKalpha (111269469): 5'-AMP-activated protein kinase catalytic subunit alpha-2-like [K07198; EC 2.7.11.31]
- 111268598: cAMP-dependent protein kinase catalytic subunit alpha-like [K04345; EC 2.7.11.11]
- 111259458: cAMP-dependent protein kinase catalytic subunit gamma-like isoform X1 [K04345; EC 2.7.11.11]
- 111262933: cAMP-dependent protein kinase catalytic subunit gamma-like isoform X1 [K04345; EC 2.7.11.11]
- 111262989: cAMP-dependent protein kinase catalytic subunit alpha-like [K04345; EC 2.7.11.11]
- 111273072: cAMP-dependent protein kinase catalytic subunit alpha-like [K04345; EC 2.7.11.11]
- Pka-C1 (111264204): cAMP-dependent protein kinase catalytic subunit alpha isoform X1 [K04345; EC 2.7.11.11]
- 111267695: cAMP-dependent protein kinase catalytic subunit gamma-like [K04345; EC 2.7.11.11]
- 111270864: stress-activated protein kinase JNK-like isoform X1 [K04440; EC 2.7.11.24]
- bsk (111272498): stress-activated protein kinase JNK-like isoform X1 [K04440; EC 2.7.11.24]
- Atg6 (111271992): beclin-1-like [K08334]
- 111268874: nuclear receptor-binding factor 2-like isoform X1 [K21246]
- Vps15 (111262180): phosphoinositide 3-kinase regulatory subunit 4-like isoform X1 [K08333; EC 2.7.11.1]
- Pi3K59F (111260050): phosphatidylinositol 3-kinase catalytic subunit type 3-like [K00914; EC 2.7.1.137]
- Atg14 (111273915): beclin 1-associated autophagy-related key regulator-like [K17889]
- 111263996: activating molecule in BECN1-regulated autophagy protein 1-like [K17985]
- 111265651: vacuole membrane protein 1-like isoform X1 [K21248]
- Syx17 (111271514): syntaxin-17-like [K08491]
- Uvrag (111259737): uncharacterized protein LOC111259737 isoform X1 [K21249]
- EndoB (111273825): endophilin-B1-like [K11248]
- 111262438: run domain Beclin-1-interacting and cysteine-rich domain-containing protein-like [K19330]
- 111272868: serine/threonine-protein kinase PLK1-like [K07359; EC 2.7.11.17]
- 111265870: mitogen-activated protein kinase kinase kinase 7-like isoform X1 [K04427; EC 2.7.11.25]
- Ire1 (111259953): serine/threonine-protein kinase/endoribonuclease IRE1-like isoform X1 [K08852; EC 2.7.11.1, 3.1.26.-]
- Itpr (111259781): inositol 1,4,5-trisphosphate receptor type 1-like isoform X1 [K04958]
- 111259238: death-associated protein kinase 1-like isoform X1 [K08803; EC 2.7.11.1]
- 111261156: high mobility group protein DSP1-like [K10802]
- PEK (111266830): eukaryotic translation initiation factor 2-alpha kinase 3-like isoform X1 [K08860; EC 2.7.11.1]
- Gcn2 (111271187): eIF-2-alpha kinase GCN2-like [K16196; EC 2.7.11.1]
- eIF2alpha (111259706): eukaryotic translation initiation factor 2 subunit 1-like isoform X1 [K03237]
- Atg12 (111270894): ubiquitin-like protein ATG12 [K08336]
- Atg5 (111261321): autophagy protein 5-like [K08339]
- Atg16 (111259640): autophagy-related protein 16-1-like isoform X1 [K17890]
- Atg7 (111269656): ubiquitin-like modifier-activating enzyme ATG7 isoform X1 [K08337]
- Atg10 (111270995): ubiquitin-like-conjugating enzyme ATG10 [K17888]
- Atg3 (111262937): ubiquitin-like-conjugating enzyme ATG3 [K08343]
- 111266540: LOW QUALITY PROTEIN: uncharacterized protein LOC111266540 [K07920]
- 111262906: gamma-aminobutyric acid receptor-associated protein-like [K08341]
- 111270448: microtubule-associated proteins 1A/1B light chain 3A-like [K10435]
- Atg4b (111260196): cysteine protease ATG4D-like isoform X1 [K08342; EC 3.4.22.-]
- Atg4a (111267077): cysteine protease ATG4B-like [K08342; EC 3.4.22.-]
- bchs (111260464): WD repeat and FYVE domain-containing protein 3-like isoform X1 [K22262]
- RpL40 (111264737): ubiquitin-60S ribosomal protein L40-like isoform X1 [K02927]
- 111270827: polyubiquitin-B [K04551]
- 111261623: LOW QUALITY PROTEIN: polyubiquitin-C-like [K08770]
- 111261348: synaptosomal-associated protein 29-like [K08509]
- Ykt6 (111268350): synaptobrevin homolog YKT6-like [K08516]
- Epg5 (111263376): ectopic P granules protein 5 homolog isoform X1 [K23883]
- 111269182: pleckstrin homology domain-containing family M member 1-like [K23282]
- Vps11 (111267353): vacuolar protein sorting-associated protein 11 homolog [K20179]
- Vps16A (111262952): vacuolar protein sorting-associated protein 16 homolog isoform X1 [K20180]
- dor (111269751): vacuolar protein sorting-associated protein 18 homolog [K20181]
- car (111264401): vacuolar protein sorting-associated protein 33A-like [K20182]
- 111265943: vam6/Vps39-like protein isoform X1 [K20183]
- lt (111268821): vacuolar protein sorting-associated protein 41 homolog isoform X1 [K20184]
- Grasp65 (111268595): Golgi reassembly-stacking protein 2-like isoform X1 [K26797]
- Rab7 (111265104): ras-related protein rab7-like [K07897; EC 3.6.5.2]
- cathD (111259609): cathepsin D-like [K01379; EC 3.4.23.5]
- 111268942: cathepsin L1-like isoform X1 [K01365; EC 3.4.22.15]
- 111269547: cathepsin L1-like [K01365; EC 3.4.22.15]
- 111269548: cathepsin L1-like isoform X1 [K01365; EC 3.4.22.15]
- 111270395: cathepsin L1-like [K01365; EC 3.4.22.15]
- 111263218: cathepsin L1-like [K01365; EC 3.4.22.15]
- 111263801: cathepsin L1-like [K01365; EC 3.4.22.15]

The pathway described above: Autophagy - animal - Varroa jacobsoni
KEGG pathway vja04140
Class: Cellular Processes > Transport and catabolism
